Pathway: Chloroalkane and chloroalkene degradation - Variovorax boronicumulans
KEGG pathway vbo00625
Organism: Variovorax boronicumulans (Prokaryotes > Bacteria > Betaproteobacteria > Variovorax)
Genes are placed on KEGG's reference pathway by orthology. The organism may not use every step.
Class: Metabolism > Xenobiotics biodegradation and metabolism

## Reactions
  1,2-Dichloroethane => 2-Chloroethanol. 1,2-Dichloroethane + H2O <=> 2-Chloroethanol + Hydrochloric acid (R05284, EC 3.8.1.5). Catalysed by haloalkane dehalogenase: CKY39_16720.
  2-Chloroethanol => Chloroacetaldehyde. 2-Chloroethanol + 2 Ferricytochrome c <=> Chloroacetaldehyde + 2 Ferrocytochrome c + 2 H+ (R05285, EC 1.1.2.8). Catalysed by alcohol dehydrogenase (cytochrome c): CKY39_11320.
  Chloroacetaldehyde => Chloroacetic acid. Chloroacetaldehyde + NAD+ + H2O <=> Chloroacetic acid + NADH + H+ (R05286, EC 1.2.1.3). Catalysed by aldehyde dehydrogenase (NAD+): CKY39_08950, CKY39_11215, CKY39_19255.
  Chloroacetic acid => Glycolate. Chloroacetic acid + H2O <=> Glycolate + Hydrochloric acid (R05287, EC 3.8.1.2). Catalysed by 2-haloacid dehalogenase: CKY39_24240.
  trans-1,3-Dichloropropene => trans-3-Chloro-2-propene-1-ol. trans-1,3-Dichloropropene + H2O <=> trans-3-Chloro-2-propene-1-ol + Hydrochloric acid (R05367, EC 3.8.1.5). Catalysed by haloalkane dehalogenase: CKY39_16720.
  trans-3-Chloro-2-propene-1-ol => trans-3-Chloroallyl aldehyde. trans-3-Chloro-2-propene-1-ol + NAD+ <=> trans-3-Chloroallyl aldehyde + NADH + H+ (R05233, EC 1.1.1.1). Catalysed by S-(hydroxymethyl)glutathione dehydrogenase / alcohol dehydrogenase: CKY39_11700.
  trans-3-Chloroallyl aldehyde => trans-3-Chloroacrylic acid. trans-3-Chloroallyl aldehyde + H2O <=> trans-3-Chloroacrylic acid + 2 H+ (R05237, EC 1.2.1.3). Catalysed by aldehyde dehydrogenase (NAD+): CKY39_08950, CKY39_11215, CKY39_19255.
  cis-1,3-Dichloropropene => cis-3-Chloro-2-propene-1-ol. cis-1,3-Dichloropropene + H2O <=> cis-3-Chloro-2-propene-1-ol + Hydrochloric acid (R05368, EC 3.8.1.5). Catalysed by haloalkane dehalogenase: CKY39_16720.
  cis-3-Chloro-2-propene-1-ol => cis-3-Chloroallyl aldehyde. cis-3-Chloro-2-propene-1-ol + NAD+ <=> cis-3-Chloroallyl aldehyde + NADH + H+ (R05234, EC 1.1.1.1). Catalysed by S-(hydroxymethyl)glutathione dehydrogenase / alcohol dehydrogenase: CKY39_11700.
  cis-3-Chloroallyl aldehyde => cis-3-Chloroacrylic acid. cis-3-Chloroallyl aldehyde + H2O <=> cis-3-Chloroacrylic acid + 2 H+ (R05238, EC 1.2.1.3). Catalysed by aldehyde dehydrogenase (NAD+): CKY39_08950, CKY39_11215, CKY39_19255.
